Snph
Organism: Mus musculus (translated from human by orthology)
Identifier: Q80U23
Protein name: Syntaphilin

Regulation collected from pathway and interaction resources:
Ar (Androgen receptor) regulates transcription of Snph [HTRIdb; PMID 20610535]
Phosphorylation at Ser20 by Pak5 [PhosphoSite]
Phosphorylation at Ser57 by Pak5 [PhosphoSite]
Phosphorylation at Thr64 by Pak5 [PhosphoSite]